Organism: Klebsiella terrigena. Proteins placed by automatic annotation (unreviewed entries).

Sub-pathway: XMP from xanthine
Step 1 of 1: xanthine phosphoribosyltransferase (EC 2.4.2.22); hypoxanthine phosphoribosyltransferase (EC 2.4.2.8). Genes: gpt (NCTC9997_05016, A0A1V2BED3)
  XMP + diphosphate = xanthine + 5-phospho-alpha-D-ribose 1-diphosphate [RHEA:10800]
  GMP + diphosphate = guanine + 5-phospho-alpha-D-ribose 1-diphosphate [RHEA:25424]
  IMP + diphosphate = hypoxanthine + 5-phospho-alpha-D-ribose 1-diphosphate [RHEA:17973]

Pathway: XMP biosynthesis via salvage pathway (purine metabolism) in Klebsiella terrigena.
